Spermidine biosynthesis in Candidatus Venteria ishoeyi

Class: Amine and polyamine biosynthesis. Proteins placed by automatic annotation (unreviewed entries).

Sub-pathway: spermidine from putrescine
Step 1 of 1: spermidine synthase (EC 2.5.1.16). Genes: speE_1 (MBHS_01629, A0A1H6F9S4), speE_2 (MBHS_03117, A0A1H6FAW9), speE_3 (MBHS_05120, A0A1H6FJH0)
  S-adenosyl 3-(methylsulfanyl)propylamine + putrescine = S-methyl-5'-thioadenosine + spermidine + H(+) [RHEA:12721]
